GDP-L-fucose biosynthesis via de novo pathway in Tannerella forsythia 92A2

Class: Nucleotide-sugar biosynthesis. Proteins placed by automatic annotation (unreviewed entries).

Sub-pathway: GDP-L-fucose from GDP-alpha-D-mannose
Step 2 of 2: GDP-L-fucose synthase (EC 1.1.1.271). Genes: fcl (BFO_3081, G8UQC2)
  GDP-beta-L-fucose + NADP(+) = GDP-4-dehydro-alpha-D-rhamnose + NADPH + H(+) [RHEA:18885]
